A KEGG organism pathway
Organism: Marinitoga sp. 1137 (Prokaryotes > Bacteria > Thermotogota > Marinitoga)
Projected from a reference pathway through KEGG orthologs, so not all of it need apply to this organism.
Only part of this genome's gene assignments is listed here.

[Genes]
* dnaK (LN42_02645): molecular chaperone DnaK [K04043]
* groEL (LN42_10075): molecular chaperone GroEL [K04077; EC 5.6.1.7]

Name of this pathway: Integrated stress response (ISR) signaling pathway - Marinitoga sp. 1137
KEGG pathway marn04156
Class: Cellular Processes > Cell growth and death
